Vesicle trafficking > endocytic trafficking > ubiquitylated cargo adaptation > cargo deubiquitination
Zea mays, MapMan bin assignment (MapMan store resource 537)

Identifier: 22.3.2.2
Parent bin: Vesicle trafficking > endocytic trafficking > ubiquitylated cargo adaptation
Child terms with annotated genes: Vesicle trafficking > endocytic trafficking > ubiquitylated cargo adaptation > cargo deubiquitination > deubiquitinase (AMSH) (4); Vesicle trafficking > endocytic trafficking > ubiquitylated cargo adaptation > cargo deubiquitination > deubiquitinase recruiting protein (BRO1) (2)

Vesicle trafficking > endocytic trafficking > ubiquitylated cargo adaptation > cargo deubiquitination > deubiquitinase (AMSH) (4):
LOC103650155, LOC100191225, LOC100283490, LOC100284313

Vesicle trafficking > endocytic trafficking > ubiquitylated cargo adaptation > cargo deubiquitination > deubiquitinase recruiting protein (BRO1) (2):
- LOC100383198 (Endosomal targeting BRO1-like domain-containing protein)
- LOC100286189 (ALG2-interacting protein X)
